# Tchhl1
Organism: Rattus norvegicus (translated from human by orthology)
Evidence: text mining, prediction, high-throughput screens or automatic expansion of pathway diagrams; not curated as such by hand
Identifier: D3ZBF6

Text-mined or predicted regulation:
- Transcription factors without a cited paper, each regulates transcription of Tchhl1: A0A8I5ZMQ8, Foxa1, Tfap2c [PAZAR, DoRothEA confidence D]